EMBL GEMs Nocardiopsis salina YIM 90010: Alternate Carbon Metabolism
Organism: Nocardiopsis salina YIM 90010
97 reactions and 96 genes.
The model file names no subsystems; reactions are grouped by the subsystem or pathway that their identifiers have in BiGG, VMH, KEGG or MetaCyc, so a group may be only a fragment of its pathway.

1. S-Propane-1,2-diol facilitated transport (12PPDt)
   (S)-Propane-1,2-diol [extracellular space] <-> (S)-Propane-1,2-diol [cytosol]

2. Lacaldehyde reductase (S-propane-1,2-diol forming) (LCARS), EC 1.1.1.77
   H+ + L-Lactaldehyde + NADH <-> (S)-Propane-1,2-diol + NAD+  (cytosol)
   Genes: WP_017611563.1 or WP_017612067.1

3. 2hh24dd hydratase (2HH24DDH1)
   H2O + 2-Hydroxyhepta-2-4-dienedioate -> 2,4-Dihydroxyhept-2-enedioate  (cytosol)
   Genes: WP_017613120.1

4. 2,4-dihydroxyhept-2-ene-1,7-dioic acid aldolase (DHEDAA), EC 4.1.2.52
   2,4-Dihydroxyhept-2-enedioate -> Pyruvate + Succinic semialdehyde  (cytosol)

5. 5-dehydro-D-gluconate reductase (5DGLCNR), EC 1.1.1.69
   5-Dehydro-D-gluconate + H+ + NADPH <-> D-Gluconate + NADP+  (cytosol)
   Genes: WP_017613905.1

6. Gluconokinase (GNK), EC 2.7.1.12
   ATP + D-Gluconate -> 6-Phospho-D-gluconate + ADP + H+  (cytosol)
   Genes: WP_017612239.1

7. N-acetylmuramate 6-phosphate hydrolase (ACM6PH), EC 4.2.1.126
   N-acetylmuramate 6-phosphate + H2O -> N-Acetyl-D-glucosamine 6-phosphate + D-Lactate  (cytosol)
   Genes: WP_017615015.1

8. N-acetylglucosamine-6-phosphate deacetylase (AGDC), EC 3.5.1.25
   N-Acetyl-D-glucosamine 6-phosphate + H2O -> Acetate + D-Glucosamine 6-phosphate  (cytosol)
   Genes: WP_017612172.1

9. Glucosamine-6-phosphate deaminase (G6PDA), EC 3.5.99.6
   D-Glucosamine 6-phosphate + H2O -> D-Fructose 6-phosphate + Ammonium  (cytosol)
   Genes: WP_017615931.1

10. Mannose-6-phosphate isomerase (MAN6PI), EC 5.3.1.8
   D-Mannose 6-phosphate <-> D-Fructose 6-phosphate  (cytosol)
   Genes: WP_017615069.1 or WP_026118098.1

11. Alcohol dehydrogenase (glycerol) (ALCD19), EC 1.1.1.72
   D-Glyceraldehyde + H+ + NADH <-> Glycerol + NAD+  (cytosol)
   Genes: WP_017611773.1 or WP_017612067.1

12. Glycerol dehydrogenase (GLYCDx), EC 1.1.1.6
   Glycerol + NAD+ -> Dihydroxyacetone + H+ + NADH  (cytosol)
   Genes: WP_017613498.1

13. Glycerol kinase (GLYK), EC 2.7.1.30
   ATP + Glycerol -> ADP + Glycerol 3-phosphate + H+  (cytosol)
   Genes: WP_017612231.1

14. Alcohol dehydrogenase (butanol) (ALCD4), EC 1.1.1, 1.1.1.-
   NAD+ + Butanol <-> Butanal + H+ + NADH  (cytosol)
   Genes: WP_017612067.1

15. Aldehyde dehydrogenase (butanal, NAD) (ALDD4)
   Butanal + H2O + NAD+ -> Butyrate (n-C4:0) + 2 H+ + NADH  (cytosol)
   Genes: WP_017616222.1 or WP_026118469.1

16. Aldehyde dehydrogenase (phenylacetaldehyde, NAD) (ALDD19xr), EC 1.2.1.5
   H2O + NAD+ + Phenylacetaldehyde <-> 2 H+ + NADH + Phenylacetic acid  (cytosol)
   Genes: WP_017611841.1

17. Phenylacetate-CoA ligase (PACCOAL), EC 6.2.1.30
   ATP + CoA + Phenylacetic acid -> AMP + Phenylacetyl-CoA + Diphosphate  (cytosol)
   Genes: WP_017613456.1

18. Ring 1,2-phenylacetyl-CoA epoxidase (NADPH) (PACCOAE)
   H+ + NADPH + O2 + Phenylacetyl-CoA -> H2O + NADP+ + Ring 1,2-epoxyphenylacetyl-CoA  (cytosol)
   Genes: WP_017613458.1 and WP_017613459.1 and WP_017613460.1 and WP_017613461.1 and WP_017613462.1

19. Ring 1,2-epoxyphenylacetyl-CoA isomerase (oxepin-CoA forming) (REPHACCOAI)
   Ring 1,2-epoxyphenylacetyl-CoA <-> 2-oxepin-2(3H)-ylideneacetyl-CoA  (cytosol)
   Genes: WP_017613457.1

20. Oxepin-CoA hydrolase/ 3-oxo-5,6-dehydrosuberyl-CoA semialdehyde dehydrogenase (NADP+) (OXCOAHDH)
   2-oxepin-2(3H)-ylideneacetyl-CoA + 2 H2O + NADP+ -> 3-oxo-5,6-dehydrosuberyl-CoA + 2 H+ + NADPH  (cytosol)
   Genes: WP_017614107.1

21. 3-oxo-5,6-dehydrosuberyl-CoA thiolase (OXDHCOAT), EC 2.3.1.223
   3-oxo-5,6-dehydrosuberyl-CoA + CoA -> 2,3-dehydroadipyl-CoA + Acetyl-CoA  (cytosol)
   Genes: WP_017613457.1 and WP_017616033.1

22. 2,3-dehydroadipyl-CoA hydratase (DHACOAH), EC 4.2.1.17
   2,3-dehydroadipyl-CoA + H2O <-> (3S)-3-Hydroxyadipyl-CoA  (cytosol)
   Genes: WP_017611830.1 or WP_017615416.1

23. 3-hydroxyadipyl-CoA dehydrogenase (NAD+) (HADPCOADH3), EC 1.1.1.35
   (3S)-3-Hydroxyadipyl-CoA + NAD+ <-> H+ + NADH + 3-Oxoadipyl-CoA  (cytosol)

24. Aldehyde dehydrogenase (propanal, NADP) (ALDD3y)
   H2O + NADP+ + Propanal -> 2 H+ + NADPH + Propionate (n-C3:0)  (cytosol)
   Genes: WP_017614072.1

25. Acetate-CoA ligase (ADP-forming) (ACCOAL), EC 6.2.1.13
   ATP + CoA + Propionate (n-C3:0) -> ADP + Phosphate + Propanoyl-CoA  (cytosol)
   Genes: WP_017616420.1

26. Phosphate acetyltransferase (PTA2), EC 2.3.1.8
   Phosphate + Propanoyl-CoA -> CoA + Propanoyl phosphate  (cytosol)
   Genes: WP_017615952.1

27. Propionate kinase (PPAKr), EC 2.7.2.15
   ADP + Propanoyl phosphate <-> ATP + Propionate (n-C3:0)  (cytosol)
   Genes: WP_017613150.1

28. Allantoate amidohydrolase (ALLTAMH), EC 3.5.3.9
   Allantoate + 2 H+ + 2 H2O -> CO2 + 2 Ammonium + (-)-Ureidoglycolate  (cytosol)
   Genes: WP_017614431.1

29. L-arabinose isomerase (ARAI), EC 5.3.1.4
   L-Arabinose <-> L-Ribulose  (cytosol)
   Genes: WP_017612833.1

30. L-ribulokinase (L-ribulose) (RBK_L1), EC 2.7.1.16
   ATP + L-Ribulose -> ADP + H+ + L-Ribulose 5-phosphate  (cytosol)
   Genes: WP_017612831.1

31. L-ribulose-phosphate 4-epimerase (RBP4E), EC 5.1.3.4
   L-Ribulose 5-phosphate <-> D-Xylulose 5-phosphate  (cytosol)
   Genes: WP_017612832.1

32. Arginine deiminase (ARGDr), EC 3.5.3.6
   L-Arginine + H2O -> L-Citrulline + Ammonium  (cytosol)
   Genes: WP_017611772.1

33. 3,5-cyclic-nucleotide phosphodiesterase (CDGUNPD)
   H2O + Cyclic diguanosine monophosphate -> H+ + 5-Phosphoguanylyl(3->5)guanosine  (cytosol)
   Genes: WP_017615815.1 or WP_017615816.1 or WP_017616187.1 or WP_026118131.1 or WP_026118539.1 or WP_086002954.1

34. Cytidine hydrolase (CYTDH), EC 3.2.2.8
   Cytidine + H2O -> Cytosine + D-Ribose  (cytosol)
   Genes: WP_017614863.1 or WP_017616150.1

35. Ribokinase (RBK), EC 2.7.1.15
   ATP + D-Ribose -> ADP + H+ + Alpha-D-Ribose 5-phosphate  (cytosol)

36. Fructose-1-phosphate kinase (FRUK), EC 2.7.1.56
   ATP + D-Fructose 1-phosphate -> ADP + D-Fructose 1,6-bisphosphate + H+  (cytosol)
   Genes: WP_017612602.1 or WP_017613351.1

37. Galactitol-1-phosphate dehydrogenase (GLTPD), EC 1.1.1.251, 1.1.1.
   Galactitol 1-phosphate + NAD+ <-> H+ + NADH + D-Tagatose 6-phosphate  (cytosol)
   Genes: WP_040702952.1

38. Phosphofructokinase (PFK_2), EC 2.7.1.56
   ATP + D-Tagatose 6-phosphate -> ADP + H+ + D-Tagatose 1,6-biphosphate  (cytosol)
   Genes: WP_017612602.1 or WP_017615933.1

39. Tagatose-bisphosphate aldolase (TGBPA), EC 4.1.2.40
   D-Tagatose 1,6-biphosphate <-> Dihydroxyacetone phosphate + Glyceraldehyde 3-phosphate  (cytosol)

40. Alkaline phosphatase (ALKP), EC 3.1.3.2
   Dihydroxyacetone phosphate + H2O -> Dihydroxyacetone + Phosphate  (cytosol)
   Genes: WP_017616485.1

41. Rhamnulose-1-phosphate aldolase (RMPA), EC 4.1.2.19
   L-Rhamnulose 1-phosphate <-> Dihydroxyacetone phosphate + L-Lactaldehyde  (cytosol)

42. Lactaldehyde dehydrogenase (LCADi), EC 1.2.1.22
   H2O + L-Lactaldehyde + NAD+ -> 2 H+ + L-Lactate + NADH  (cytosol)
   Genes: WP_017612418.1 or WP_017614072.1 or WP_017616222.1 or WP_026118469.1

43. Glucuronate isomerase (D-glucuronate) (GUI1), EC 5.3.1.12
   D-Glucuronate <-> D-Fructuronate  (cytosol)

44. Mannonate oxidoreductase (MANAO), EC 1.1.1.57
   D-Mannonate + NAD+ <-> D-Fructuronate + H+ + NADH  (cytosol)
   Genes: WP_017613352.1

45. Hydroxypyruvate isomerase (HPYRI), EC 5.3.1.22
   Hydroxypyruvate <-> 2-Hydroxy-3-oxopropanoate  (cytosol)
   Genes: WP_017612804.1

46. L-idonate 5-dehydrogenase (IDOND), EC 1.1.1.366
   5-Dehydro-D-gluconate + H+ + NADH <-> L-Idonate + NAD+  (cytosol)
   Genes: WP_017613346.1

47. L-indonate 5-dehydrogenase (NADP) (IDOND2), EC 1.1.1.264
   5-Dehydro-D-gluconate + H+ + NADPH -> L-Idonate + NADP+  (cytosol)
   Genes: WP_017613346.1

48. Ketoinositol reductase (INOSR)
   Myo-Inositol + NADP+ <-> H+ + NADPH + 2-Inosose  (cytosol)
   Genes: WP_017616309.1

49. B-galactosidase (LACZ), EC 3.2.1.23
   H2O + Lactose -> D-Galactose + D-Glucose  (cytosol)
   Genes: WP_017615477.1

50. Galactokinase (GALKr), EC 2.7.1.6
   ATP + D-Galactose <-> ADP + Alpha-D-Galactose 1-phosphate + H+  (cytosol)
   Genes: WP_017615486.1

51. UDPglucose--hexose-1-phosphate uridylyltransferase (UGLT), EC 2.7.7.12
   Alpha-D-Galactose 1-phosphate + UDPglucose <-> D-Glucose 1-phosphate + UDPgalactose  (cytosol)

52. Maltodextrin phosphorylase (maltopentaose) (MLTP1), EC 2.4.1.1
   Maltopentaose + Phosphate <-> D-Glucose 1-phosphate + Maltotetraose  (cytosol)

53. Phosphoglucomutase (PGMT), EC 5.4.2.5
   D-Glucose 1-phosphate <-> D-Glucose 6-phosphate  (cytosol)
   Genes: WP_017611895.1 or WP_017612161.1 or WP_017615146.1

54. Alpha,alpha-trehalose-phosphate synthase (UDP-forming) (TRE6PS), EC 2.4.1.15
   D-Glucose 6-phosphate + UDPglucose -> H+ + Alpha,alpha'-Trehalose 6-phosphate + UDP  (cytosol)
   Genes: WP_017613155.1

55. Trehalose-6-phosphate hydrolase (TRE6PH), EC 3.2.1.93
   H2O + Alpha,alpha'-Trehalose 6-phosphate -> D-Glucose 6-phosphate + D-Glucose  (cytosol)
   Genes: WP_017616234.1

56. Xylose isomerase (XYLI2), EC 5.3.1.5
   D-Glucose <-> D-Fructose  (cytosol)
   Genes: WP_017616312.1

57. Hexokinase (D-fructose:ATP) (HEX7), EC 2.7.1.4
   ATP + D-Fructose -> ADP + D-Fructose 6-phosphate + H+  (cytosol)
   Genes: WP_017615237.1 or WP_017615932.1

58. Trehalose-phosphatase (TRE6PP), EC 3.1.3.12
   H2O + Alpha,alpha'-Trehalose 6-phosphate -> Phosphate + Trehalose  (cytosol)
   Genes: WP_017613150.1

59. Maltose trehalose isomerase (MTI), EC 5.4.99.16
   Trehalose <-> Maltose  (cytosol)
   Genes: WP_017616235.1 or WP_017616236.1

60. Amylomaltase (maltotriose) (AMALT1), EC 2.4.1.25
   Maltose + Maltotriose -> D-Glucose + Maltotetraose  (cytosol)
   Genes: WP_017612453.1

61. Amylomaltase (maltotetraose) (AMALT2), EC 2.4.1.25
   Maltose + Maltotetraose -> D-Glucose + Maltopentaose  (cytosol)
   Genes: WP_017612453.1

62. Amylomaltase (maltopentaose) (AMALT3), EC 2.4.1.25
   Maltose + Maltopentaose -> D-Glucose + Maltohexaose  (cytosol)
   Genes: WP_017612453.1

63. Amylomaltase (maltohexaose) (AMALT4), EC 2.4.1.25
   Maltose + Maltohexaose -> D-Glucose + Maltoheptaose  (cytosol)
   Genes: WP_017612453.1

64. Maltodextrin glucosidase (maltotetraose) (MLTG2)
   H2O + Maltotetraose -> D-Glucose + Maltotriose  (cytosol)

65. Maltooligosyltrehalose synthase (maltotetraose) (MOTS1)
   Maltotetraose -> Maltosyltrehalose  (cytosol)

66. Maltooligosyltrehalose trehalohydrolase (maltosyltrehalose) (MOTH1)
   H2O + Maltosyltrehalose -> Maltose + Trehalose  (cytosol)

67. UDPglucose 4-epimerase (UDPG4E), EC 5.1.3.2
   UDPglucose <-> UDPgalactose  (cytosol)
   Genes: WP_017613060.1 or WP_017615445.1 or WP_017615485.1 or WP_017616550.1

68. B-galactosidase (LACZpp), EC 3.2.1.23
   H2O + Lactose -> D-Galactose + D-Glucose  (periplasm)

69. Malate decarboxylating oxidoreductase (decarboxylating) (MALDDH), EC 1.1.1.83
   D-Malate + NAD+ -> CO2 + NADH + Pyruvate  (cytosol)
   Genes: WP_017612893.1

70. 2-methylcitrate dehydratase (MCITD), EC 4.2.1.79
   2-Methylcitrate -> Cis-2-Methylaconitate + H2O  (cytosol)

71. 2-methylisocitrate dehydratase (MICITDr), EC 4.2.1.99
   Cis-2-Methylaconitate + H2O <-> Methylisocitrate  (cytosol)
   Genes: WP_017616066.1

72. Methylmalonyl-CoA mutase (MMM2), EC 5.4.99.2
   Succinyl-CoA -> (R)-Methylmalonyl-CoA  (cytosol)
   Genes: (WP_017613021.1 and WP_017613022.1) or (WP_017615214.1 and WP_026118575.1)

73. Methylmalonyl-CoA epimerase (MME), EC 5.1.99.1
   (R)-Methylmalonyl-CoA <-> (S)-Methylmalonyl-CoA  (cytosol)
   Genes: WP_017615210.1 or WP_017616157.1

74. Methylmalonyl-CoA decarboxylase (MMCD), EC 4.1.1.9
   H+ + (S)-Methylmalonyl-CoA -> CO2 + Propanoyl-CoA  (cytosol)

75. D-mannonate hydrolyase (MNNH), EC 4.2.1.8
   D-Mannonate -> 2-Dehydro-3-deoxy-D-gluconate + H2O  (cytosol)

76. 2-dehydro-3-deoxygluconokinase (DDGLK), EC 2.7.1.45
   2-Dehydro-3-deoxy-D-gluconate + ATP -> 2-Dehydro-3-deoxy-D-gluconate 6-phosphate + ADP + H+  (cytosol)
   Genes: WP_017613351.1 or WP_026118194.1

77. 3-oxoacid CoA-transferase (Succinyl-CoA: 3-methylbutanoate) (OCOAT2r)
   Succinyl-CoA + 3-Methylbutanoic acid <-> Succinate + Isovaleryl-CoA  (cytosol)

78. 4-methyl-2-oxopentaoate dehydrogenase (ferredoxin) (VOR1b)
   4-Methyl-2-oxopentanoate + CoA + Ferredoxin (oxidized form 4:2) <-> CO2 + H+ + Isovaleryl-CoA + Ferredoxin (reduced form 4:2)  (cytosol)

79. 2-oxopent-4-enoate hydratase (OP4ENH), EC 4.2.1.80
   H2O + 2-Oxopent-4-enoate -> 4-Hydroxy-2-oxopentanoate  (cytosol)
   Genes: WP_017613120.1

80. 4-hydroxy-2-oxopentanoate aldolase (HOPNTAL), EC 4.1.3.39
   4-Hydroxy-2-oxopentanoate -> Acetaldehyde + Pyruvate  (cytosol)

81. Aldehyde dehydrogenase (acetaldehyde, NAD) (ALDD2x), EC 1.2.1.5
   Acetaldehyde + H2O + NAD+ -> Acetate + 2 H+ + NADH  (cytosol)
   Genes: WP_017611563.1 or WP_017611567.1 or WP_017612418.1 or WP_017613114.1 or WP_017614072.1 or WP_017614823.1 or WP_017616222.1 or WP_026118469.1 or (WP_017611563.1 and WP_017616423.1)

82. Aldehyde dehydrogenase (acetaldehyde, NADP) (ALDD2y), EC 1.2.1.5
   Acetaldehyde + H2O + NADP+ -> Acetate + 2 H+ + NADPH  (cytosol)
   Genes: WP_017614072.1

83. Phosphoglycolate phosphatase (PGLYCP), EC 3.1.3.18
   2-Phosphoglycolate + H2O -> Glycolate + Phosphate  (cytosol)
   Genes: WP_017611579.1 or WP_017616101.1

84. Glycolate oxidase (GLYCTO2)
   Glycolate + Ubiquinone-8 -> Glyoxylate + Ubiquinol-8  (cytosol)
   Genes: WP_017616525.1

85. Glycolate oxidase (GLYCTO3)
   Glycolate + Menaquinone 8 -> Glyoxylate + Menaquinol 8  (cytosol)
   Genes: WP_017616525.1

86. Glycolate oxidase (GLYCTO4)
   2-Demethylmenaquinone 8 + Glycolate -> 2-Demethylmenaquinol 8 + Glyoxylate  (cytosol)
   Genes: WP_017616525.1

87. Phosphomannomutase (PMANM), EC 5.4.2.8
   D-Mannose 1-phosphate <-> D-Mannose 6-phosphate  (cytosol)
   Genes: WP_017613519.1 or WP_017615413.1 or WP_017616427.1 or WP_026118098.1

88. Mannose 6-phosphate phosphatase (MN6PP)
   H2O + D-Mannose 6-phosphate -> D-Mannose + Phosphate  (cytosol)
   Genes: WP_026118815.1

89. Phosphopentomutase 2 (deoxyribose) (PPM2), EC 5.4.2.7
   2-Deoxy-D-ribose 1-phosphate <-> 2-Deoxy-D-ribose 5-phosphate  (cytosol)

90. Deoxyribose-phosphate aldolase (DRPA), EC 4.1.2.4
   2-Deoxy-D-ribose 5-phosphate -> Acetaldehyde + Glyceraldehyde 3-phosphate  (cytosol)
   Genes: WP_040704546.1

91. L-rhamnose isomerase (RMI), EC 5.3.1.14
   L-Rhamnose <-> L-Rhamnulose  (cytosol)
   Genes: WP_017615691.1

92. Rhamnulokinase (RMK), EC 2.7.1.5
   ATP + L-Rhamnulose -> ADP + H+ + L-Rhamnulose 1-phosphate  (cytosol)
   Genes: WP_017615693.1

93. Uridine hydrolase (URIH), EC 3.2.2.3
   H2O + Uridine -> D-Ribose + Uracil  (cytosol)
   Genes: WP_017614863.1 or WP_017616150.1

94. Xylose isomerase (XYLI1), EC 5.3.1.5
   D-Xylose <-> D-Xylulose  (cytosol)
   Genes: WP_017616312.1

95. Xylulokinase (XYLK), EC 2.7.1.17
   ATP + D-Xylulose -> ADP + H+ + D-Xylulose 5-phosphate  (cytosol)
   Genes: WP_017615142.1

96. Formyl-CoA Transferase (FORCT), EC 2.8.3.16
   Formyl-CoA + Oxalate <-> Formate + Oxalyl-CoA  (cytosol)
   Genes: WP_017613188.1

97. Oxalyl-CoA decarboxylase (OXCDC), EC 4.1.1.8
   H+ + Oxalyl-CoA -> CO2 + Formyl-CoA  (cytosol)